Bacterial secretion system - Komagataeibacter medellinensis
KEGG pathway gxy03070
Organism: Komagataeibacter medellinensis (Prokaryotes > Bacteria > Alphaproteobacteria > Komagataeibacter)
Projected from a reference pathway through KEGG orthologs, so not all of it need apply to this organism.
Class: Environmental Information Processing > Membrane transport

Gram-negative bacteria secrete a wide range of proteins whose functions include biogenesis of organelles, such as pilli and flagella, nutrient acquisition, virulence, and efflux of drugs and other toxins. Six distinct secretion systems have been shown to mediate protein export through the inner and outer membranes of Gram-negative bacteria. These pathways are highly conserved throughout the Gram-negative bacterial species. In Gram-positive bacteria, secreted proteins are commonly translocated across the single membrane by the Sec pathway or the two-arginine (Tat) pathway.

Genes:
* GLX_28020: secretion system type I outer membrane protein [K12340]
* GLX_20330: major facilitator superfamily multidrug resistance transporter EmrA/FusE [K11003]
* GLX_20320: ABC transporter ATP-binding protein [K11004]
* GLX_27200: protein translocase membrane subunit [K03072]
* GLX_27190: protein translocase membrane subunit [K03074]
* GLX_14160: protein translocase subunit [K03073]
* GLX_07640: protein translocase subunit [K03075]
* GLX_10470: protein translocase subunit [K03076]
* GLX_25620: protein translocase subunit [K03210]
* GLX_25930: translocase inner membrane component [K03217]
* GLX_13470: protein translocase subunit [K03070; EC 7.4.2.8]
* GLX_24620: cell division protein [K03110]
* secB (GLX_26380): protein translocase subunit SecB [K03071]
* ffh (GLX_09240): signal recognition particle protein [K03106; EC 3.6.5.4]
* tatA (GLX_12690): Sec-independent protein translocase protein tatA/E homolog [K03116]
* tatB (GLX_25280): Sec-independent protein translocase TatB [K03117]
* tatC (GLX_25290): Sec-independent protein translocase TatC [K03118]
* GLX_30650: transport secretion system IV VirB1 protein [K03194]
* GLX_30680: transport secretion system IV VirB5 protein [K03200]
* GLX_30710: transport secretion system IV VirB9 protein [K03204]
* GLX_30690: transport secretion system IV VirB6 protein [K03201]
* GLX_30700: transport secretion system IV VirB8 protein [K03203]
* GLX_30720: conjugal transfer protein [K03195]
* GLX_30670: transport secretion system IV VirB4 protein [K03199; EC 7.4.2.8]
* GLX_30730: transport secretion system IV VirB11 protein [K03196; EC 7.4.2.8]
* traG (GLX_30740): conjugal transfer protein TraG [K03205; EC 7.4.2.8]
